Path2Models BMID000000141820: genome-scale metabolic model of Azospirillum sp. (strain B510)
Generated automatically from KEGG and MetaCyc with the SuBliMinaL Toolbox for the Path2Models project (PMID 24180668). The file also holds 2345 placeholder transport steps without genes, one for each metabolite, which are not listed.

The model has 2501 reactions, 4625 metabolites and 2807 genes. Metabolites by compartment: intracellular 2296, extracellular 2296, biomass 33.
The model assigns no subsystems; reactions are grouped by the KEGG pathway of their KEGG reaction, so a group may be only a fragment of its pathway. Arrows are two-way because the pipeline did not curate directions.

Subsystems (reactions, genes):
- Reactions with no subsystem: 1015, 1268
- Purine metabolism: 98, 145
- Pyrimidine metabolism: 68, 78
- Arginine and proline metabolism: 62, 126
- Porphyrin and chlorophyll metabolism: 55, 72
- Pyruvate metabolism: 47, 116
- Amino sugar and nucleotide sugar metabolism: 44, 72
- Fatty acid biosynthesis: 44, 37
- Glycolysis / Gluconeogenesis: 43, 104
- Cysteine and methionine metabolism: 43, 69
- Glyoxylate and dicarboxylate metabolism: 41, 117
- Glycine, serine and threonine metabolism: 38, 111
- Fatty acid degradation: 36, 70
- Carbon fixation pathways in prokaryotes: 34, 125
- Butanoate metabolism: 33, 87
- Phenylalanine, tyrosine and tryptophan biosynthesis: 33, 51
- Methane metabolism: 32, 112
- Alanine, aspartate and glutamate metabolism: 31, 65
- Pentose phosphate pathway: 30, 54
- Starch and sucrose metabolism: 30, 44
- Valine, leucine and isoleucine degradation: 30, 67
- Propanoate metabolism: 30, 57
- Phenylalanine metabolism: 30, 76
- Tyrosine metabolism: 28, 53
- One carbon pool by folate: 28, 32
- Glycerophospholipid metabolism: 28, 38
- Citrate cycle (TCA cycle): 26, 65
- Galactose metabolism: 26, 22
- Benzoate degradation: 26, 72
- Nitrogen metabolism: 26, 46
- Folate biosynthesis: 26, 30
- Aminoacyl-tRNA biosynthesis: 26, 66
- Fatty acid elongation: 25, 29
- Valine, leucine and isoleucine biosynthesis: 24, 41
- Vitamin B6 metabolism: 24, 17
- Tryptophan metabolism: 23, 58
- Fructose and mannose metabolism: 22, 38
- Pantothenate and CoA biosynthesis: 22, 50
- Nicotinate and nicotinamide metabolism: 22, 43
- Ubiquinone and other terpenoid-quinone biosynthesis: 21, 26
- Histidine metabolism: 21, 54
- Xylene degradation: 21, 20
- Carbon fixation in photosynthetic organisms: 20, 47
- Glutathione metabolism: 20, 41
- Lipopolysaccharide biosynthesis: 20, 26
- Aminobenzoate degradation: 19, 44
- Chlorocyclohexane and chlorobenzene degradation: 18, 21
- Inositol phosphate metabolism: 17, 19
- Terpenoid backbone biosynthesis: 17, 25
- Sulfur metabolism: 17, 44
- Lysine biosynthesis: 17, 37
- Toluene degradation: 17, 24
- beta-Alanine metabolism: 16, 38
- Lysine degradation: 15, 39
- Pentose and glucuronate interconversions: 14, 35
- Peptidoglycan biosynthesis: 14, 20
- Fluorobenzoate degradation: 13, 10
- Riboflavin metabolism: 13, 18
- Ascorbate and aldarate metabolism: 12, 25
- Biosynthesis of unsaturated fatty acids: 12, 21
- Thiamine metabolism: 12, 20
- Chloroalkane and chloroalkene degradation: 11, 23
- Selenocompound metabolism: 11, 17
- Cyanoamino acid metabolism: 10, 25
- alpha-Linolenic acid metabolism: 10, 32
- Biotin metabolism: 10, 12
- Glycerolipid metabolism: 9, 27
- Styrene degradation: 9, 32
- Dioxin degradation: 8, 14
- Streptomycin biosynthesis: 8, 21
- Taurine and hypotaurine metabolism: 7, 24
- D-Glutamine and D-glutamate metabolism: 6, 22
- C5-Branched dibasic acid metabolism: 6, 19
- Steroid degradation: 6, 3
- Geraniol degradation: 5, 9
- Tropane, piperidine and pyridine alkaloid biosynthesis: 5, 8
- Caprolactam degradation: 5, 18
- Phosphonate and phosphinate metabolism: 5, 9
- Glucosinolate biosynthesis: 4, 10
- Furfural degradation: 4, 6
- Polyketide sugar unit biosynthesis: 4, 15
- Nitrotoluene degradation: 4, 5
- Lipoic acid metabolism: 4, 2
- Carotenoid biosynthesis: 4, 4
- Sesquiterpenoid and triterpenoid biosynthesis: 4, 1
- Synthesis and degradation of ketone bodies: 3, 13
- Isoquinoline alkaloid biosynthesis: 3, 6
- D-Arginine and D-ornithine metabolism: 3, 1
- D-Alanine metabolism: 3, 8
- Butirosin and neomycin biosynthesis: 3, 5
- Arachidonic acid metabolism: 3, 6
- Naphthalene degradation: 3, 4
- Limonene and pinene degradation: 3, 12
- Retinol metabolism: 3, 5
- Steroid biosynthesis: 3, 1
- Atrazine degradation: 2, 9
- Penicillin and cephalosporin biosynthesis: 2, 2
- Novobiocin biosynthesis: 2, 6
- Ethylbenzene degradation: 2, 6
- Phenylpropanoid biosynthesis: 2, 4
- Linoleic acid metabolism: 2, 4
- Primary bile acid biosynthesis: 2, 1
- Polycyclic aromatic hydrocarbon degradation: 1, 4
- Benzoxazinoid biosynthesis: 1, 3
- Biosynthesis of vancomycin group antibiotics: 1, 6
- Tetracycline biosynthesis: 1, 5
- Aflatoxin biosynthesis: 1, 5
- Biosynthesis of type II polyketide products: 1, 1
- Zeatin biosynthesis: 1, 1
- N-Glycan biosynthesis: 1, 1
- Biosynthesis of siderophore group nonribosomal peptides: 1, 1
- Biosynthesis of ansamycins: 1, 5
- Insect hormone biosynthesis: 1, 0

Biomass reaction BIOMASS_REACTION: glycine + L-tyrosine zwitterion + L-aspartate(1-) + L-lysinium(1+) + L-threonine zwitterion + L-isoleucine zwitterion + L-leucine zwitterion + L-valine zwitterion + L-argininium(1+) + L-asparagine zwitterion + glutamate(1-) + L-glutamine zwitterion + L-proline + L-histidine zwitterion + L-alanine zwitterion + L-serine + L-cysteine zwitterion + L-methionine zwitterion + L-phenylalanine + L-tryptophan zwitterion + AMP + GMP(3-) + CMP + UMP(2-) + dAMP + dGMP(2-) + dCMP(2-) + dTMP + glycogen + ATP => ADP + phosphate + biomass